Organism: Campylobacter armoricus. Proteins placed by automatic annotation (unreviewed entries).

Other members. Genes: CARM_0890 (A0A7L5IPE1)

Pathway: sulfite reduction (sulfur metabolism) in Campylobacter armoricus.
